Organism: Cupriavidus cauae. Proteins placed by automatic annotation (unreviewed entries).

Sub-pathway: GMP from XMP (L-Gln route)
Step 1 of 1: GMP synthase (glutamine-hydrolyzing) (EC 6.3.5.2). Genes: guaA (F1599_00335, A0A5M8BDE7)
  XMP + L-glutamine + ATP + H2O = GMP + L-glutamate + AMP + diphosphate + 2 H(+) [RHEA:11680]

Pathway: GMP biosynthesis (purine metabolism) in Cupriavidus cauae.
